EMBL GEMs Afifella pfennigii DSM 17143: Pyruvate metabolism
Organism: Afifella pfennigii DSM 17143
11 reactions and 10 genes.
The model file names no subsystems; reactions are grouped by the subsystem or pathway that their identifiers have in BiGG, VMH, KEGG or MetaCyc, so a group may be only a fragment of its pathway.

1. Acetyl-CoA synthetase (ACS), EC 6.2.1.1
   Acetate + ATP + CoA → Acetyl-CoA + AMP + Diphosphate  (cytosol)
   Genes: WP_034491134.1 or WP_051631067.1 or WP_084174908.1

2. Acetaldehyde dehydrogenase (acetylating) (ACALD), EC 1.2.1.10
   Acetaldehyde + CoA + NAD+ ⇌ Acetyl-CoA + H+ + NADH  (cytosol)
   Genes: WP_084174771.1

3. Acetaldehyde dehydrogenase (ADHEr)
   Acetyl-CoA + 2 H+ + 2 NADH → CoA + Ethanol + 2 NAD+  (cytosol)
   Genes: WP_084174771.1

4. Alcohol dehydrogenase (ethanol) (ALCD2x), EC 1.1.1.71
   Ethanol + NAD+ ⇌ Acetaldehyde + H+ + NADH  (cytosol)
   Genes: WP_026379295.1 or WP_026380157.1 or WP_026380621.1 or WP_026381146.1 or WP_084174771.1

5. Alcohol dehydrogenase  reverse rxn  acetaldehyde   ethanol (ALCD2ir), EC 1.1.1.71
   Acetaldehyde + H+ + NADH → Ethanol + NAD+  (cytosol)
   Genes: WP_026379295.1 or WP_026380621.1 or WP_084174771.1

6. Phosphotransacetylase (PTAr), EC 2.3.1.8
   Acetyl-CoA + Phosphate ⇌ Acetyl phosphate + CoA  (cytosol)
   Genes: WP_026379236.1

7. Aldose reductase (acetol) (ALR3)
   Acetol + H+ + NADPH → (S)-Propane-1,2-diol + NADP+  (cytosol)

8. Lactate racemase (LacR), EC 5.1.2.1
   L-Lactate ⇌ D-Lactate  (cytosol)

9. D-lactate dehydrogenase (LDH_D), EC 1.1.1.28
   D-Lactate + NAD+ ⇌ H+ + NADH + Pyruvate  (cytosol)

10. D-Lactaldehyde NAD+ oxidoreductase (glutathione-formylating) (LALDO)
   Reduced glutathione + D-Lactaldehyde + NAD+ ⇌ H+ + (R)-S-Lactoylglutathione + NADH  (cytosol)
   Genes: WP_026380157.1

11. Oxaloacetate decarboxylase (OAADC), EC 4.1.1.3
   H+ + Oxaloacetate → CO2 + Pyruvate  (cytosol)
   Genes: WP_026381690.1

Genes: WP_084174771.1, WP_034491134.1, WP_051631067.1, WP_084174908.1, WP_026379295.1, WP_026380621.1, WP_026380157.1, WP_026381146.1, WP_026381690.1, WP_026379236.1